Organism: Methylobacterium terrae. Proteins placed by automatic annotation (unreviewed entries).

Member: fructose-bisphosphate aldolase (EC 4.1.2.13). Genes: DK419_10580 (A0A2U8WMH2)
  beta-D-fructose 1,6-bisphosphate = D-glyceraldehyde 3-phosphate + dihydroxyacetone phosphate [RHEA:14729]

Pathway: Calvin cycle (carbohydrate biosynthesis) in Methylobacterium terrae.
